Adenosylcobalamin biosynthesis in Methanofollis fontis

Class: Cofactor biosynthesis. Proteins placed by automatic annotation (unreviewed entries).

Sub-pathway: cob(II)yrinate a,c-diamide from sirohydrochlorin (anaerobic route)
Step 10 of 10: cobyrinate a,c-diamide synthase (glutamine-hydrolyzing) (EC 6.3.5.11); Ni-sirohydrochlorin a,c-diamide synthase (EC 6.3.5.12). Genes: cbiA (CUJ86_03730, A0A483CSZ6)
  cob(II)yrinate + 2 L-glutamine + 2 ATP + 2 H2O = cob(II)yrinate a,c diamide + 2 L-glutamate + 2 ADP + 2 phosphate + 2 H(+) [RHEA:26289]
  Ni-sirohydrochlorin + 2 L-glutamine + 2 ATP + 2 H2O = Ni-sirohydrochlorin a,c-diamide + 2 L-glutamate + 2 ADP + 2 phosphate + 2 H(+) [RHEA:52896]

Sub-pathway: adenosylcobalamin from cob(II)yrinate a,c-diamide
Step 7 of 7: adenosylcobinamide-GDP ribazoletransferase (EC 2.7.8.26). Genes: cobS (CUJ86_09230, A0A483CWV3)
  alpha-ribazole 5'-phosphate + adenosylcob(III)inamide-GDP = adenosylcob(III)alamin 5'-phosphate + GMP + H(+) [RHEA:23560]
  alpha-ribazole + adenosylcob(III)inamide-GDP = adenosylcob(III)alamin + GMP + H(+) [RHEA:16049]

Not placed at a step:
Other members. Genes: cobQ (CUJ86_05985, A0A483CU76), cobD (CUJ86_01965, A0A483CVI2)
